Nucleotide interconversion in Helicobacter pullorum MIT 98 5489
Subsystem of AGORA2 Helicobacter pullorum MIT 98 5489, a genome-scale metabolic model of Helicobacter pullorum MIT 98 5489, version 2.01. It holds 46 reactions and 26 genes.
Reactions are grouped by the subsystem they have in other AGORA2 strains.

reaction | equation | compartment | EC | gene rule | PMID
ADK1: Adenylate Kinase | AMP + ATP <-> 2 ADP | cytoplasm | 2.7.4.3 | 537972.5.357_17.peg | -
ADK3: Adentylate Kinase (GTP) | AMP + GTP <-> ADP + GDP | cytoplasm | 2.7.4.10, 2.7.4.4 | 537972.5.357_17.peg | -
ADSELK: Adenylyl-Selenate Kinase | Adenylylselenate + ATP -> 3-Phosphoadenylylselenate + ADP + H+ | cytoplasm | 2.7.1.25 | 537972.5.peg.1430 or 537972.5.peg.804 | -
ADSS: Adenylosuccinate Synthase | L-aspartate + GTP + IMP -> N6-(1,2-Dicarboxyethyl)-AMP + GDP + 2 H+ + phosphate | cytoplasm | 6.3.4.4 | 537972.5.760.peg | -
BPNT: 3, 5-Bisphosphate Nucleotidase | H2O + adenosine 3,5-bismonophosphate(4-) -> AMP + phosphate | cytoplasm | 3.1.3.7, 3.1.3.97 | 537972.5.peg.1442 or 537972.5.peg.803 | -
CYTK1: Cytidylate Kinase (CMP) | ATP + CMP <-> ADP + CDP | cytoplasm | 2.7.4.14, 2.7.4.25 | - | -
ADK5: adenylate kinase (CTP) | AMP + CTP <-> ADP + CDP | cytoplasm | - | 537972.5.357_17.peg | -
NDPK3: Nucleoside-Diphosphate Kinase (ATP:CDP) | ATP + CDP <-> ADP + CTP | cytoplasm | 2.7.4.6 | 537972.5.peg.611 | -
DCTPD2: dCTP deaminase | CTP + H2O + H+ -> Ammonium + UTP | cytoplasm | 3.5.4.13 | 537972.5.peg.861 | -
CTPS1: CTP Synthase (NH3) | ATP + Ammonium + UTP -> ADP + CTP + 2 H+ + phosphate | cytoplasm | 6.3.4.2 | 537972.5.peg.370 | -
NDPK2: Nucleoside-Diphosphate Kinase (ATP:UDP) | ATP + UDP <-> ADP + UTP | cytoplasm | 2.7.4.6 | 537972.5.611_16.peg | -
UTPATPT: Uridine triphosphate:AMP phosphotransferase | AMP + UTP <-> ADP + UDP | cytoplasm | 2.7.4.10 | 537972.5.357_17.peg | -
RNDR3: Ribonucleoside-Diphosphate Reductase (CDP) | CDP + Reduced thioredoxin -> dCDP + H2O + Oxidized thioredoxin | cytoplasm | 1.17.4.1 | 537972.5.peg.1592 or 537972.5.peg.175 | -
ADK8: adenylate kinase (dCTP) | AMP + dCTP <-> ADP + dCDP | cytoplasm | - | 537972.5.357_17.peg | -
NDPK7: Nucleoside-Diphosphate Kinase (ATP:dCDP) | ATP + dCDP <-> ADP + dCTP | cytoplasm | 2.7.4.6 | 537972.5.peg.611 | -
DCTPD: dCTP deaminase | dCTP + H2O + H+ -> dUTP + Ammonium | cytoplasm | 3.5.4.13 | 537972.5.peg.861 | -
ADK11: adenylate kinase (dUTP) | AMP + dUTP <-> ADP + dUDP | cytoplasm | - | 537972.5.357_17.peg | -
NDPK6: Nucleoside-Diphosphate Kinase (ATP:dUDP) | ATP + dUDP <-> ADP + dUTP | cytoplasm | 2.7.4.6 | 537972.5.peg.611 | -
URIDK3: ATP:dUMP Phosphotransferase | ATP + dUMP <-> ADP + dUDP | cytoplasm | 3.2.1.18 | 537972.5.peg.1546 | -
DGK1: Deoxyguanylate Kinase (dGMP:ATP) | ATP + dGMP <-> ADP + dGDP | cytoplasm | 2.7.4.12, 2.7.4.13, 2.7.4.8 | 537972.5.peg.1498 | -
ADK9: adenylate kinase (dGTP) | AMP + dGTP <-> ADP + dGDP | cytoplasm | - | 537972.5.357_17.peg | -
NDPK5: Nucleoside-Diphosphate Kinase (ATP:dGDP) | ATP + dGDP <-> ADP + dGTP | cytoplasm | 2.7.4.6 | 537972.5.peg.611 | -
NTPTP1: Nucleoside triphosphate tripolyhydrolase | dGTP + H2O -> Deoxyguanosine + triphosphate(5-) | cytoplasm | 3.1.5.1 | 537972.5.peg.1121 | -
ADK2: adenylate kinase (Inorganic triphosphate) | AMP + triphosphate(5-) <-> ADP + Diphosphate | cytoplasm | 2.7.4.3 | 537972.5.peg.357 | -
DURIK1: Deoxyuridine Kinase (ATP:Deoxyuridine) | ATP + Deoxyuridine -> ADP + dUMP + H+ | cytoplasm | 2.7.1.145, 2.7.1.21 | 537972.5.peg.1018 | -
TMDS: Thymidylate Synthase | dUMP + 5,10-Methylenetetrahydrofolate -> 7,8-Dihydrofolate + dTMP | cytoplasm | 2.1.1.45 | - | -
DTMPK: DTMP Kinase | ATP + dTMP -> ADP + dTDP | cytoplasm | 2.7.4.12, 2.7.4.13, 2.7.4.9 | 537972.5.peg.1829 | -
ADK10: adenylate kinase (dTTP) | AMP + dTTP <-> ADP + dTDP | cytoplasm | - | 537972.5.357_17.peg | -
NDPK4: Nucleoside-Diphosphate Kinase (ATP:dTDP) | ATP + dTDP <-> ADP + dTTP | cytoplasm | 2.7.4.6 | 537972.5.peg.611 | -
IMPD: IMP Dehydrogenase | H2O + IMP + NAD+ -> H+ + NADH + Xanthosine 5-phosphate | cytoplasm | 1.1.1.205 | 537972.5.162_19.peg or 537972.5.166_19.peg | -
GMPS2: GMP Synthase | ATP + L-glutamine + H2O + Xanthosine 5-phosphate -> AMP + L-glutamate + GMP + 2 H+ + Diphosphate | cytoplasm | 6.3.5.2 | 537972.5.43_17.peg | -
GK1: Guanylate Kinase (GMP:ATP) | ATP + GMP <-> ADP + GDP | cytoplasm | 2.7.4.8 | 537972.5.peg.1498 | -
GK2: guanylate kinase (GMPdATP) | dATP + GMP <-> dADP + GDP | cytoplasm | 2.7.4.8 | 537972.5.peg.1498 | -
ADK7: adenylate kinase (dATP) | AMP + dATP <-> ADP + dADP | cytoplasm | - | 537972.5.357_17.peg | -
NDPK8: Nucleoside-Diphosphate Kinase (ATP:dADP) | ATP + dADP <-> ADP + dATP | cytoplasm | 2.7.4.6 | 537972.5.peg.611 | -
r0345: ATP:AMP Phosphotransferase Ec:2.7.4.11 | ATP + dAMP(2-) <-> ADP + dADP | cytoplasm | 2.7.4.11 | 537972.5.peg.357 | -
NDPK1: Nucleoside-Diphosphate Kinase (ATP:GDP) | ATP + GDP <-> ADP + GTP | cytoplasm | 2.7.4.6 | 537972.5.peg.611 | -
NDPK9: Nucleoside-Diphosphate Kinase (ATP:IDP) | ATP + IDP(3-) <-> ADP + ITP(3-) | cytoplasm | 2.7.4.6 | 537972.5.peg.611 | -
PPGPPDP: guanosine-3,5-bis(diphosphate) 3-diphosphatase | H2O + Guanosine 3,5-bis(diphosphate) -> GDP + Diphosphate | cytoplasm | 3.1.7.2 | 537972.5.peg.1548 | -
RNDR1: Ribonucleoside-Diphosphate Reductase (ADP) | ADP + Reduced thioredoxin -> dADP + H2O + Oxidized thioredoxin | cytoplasm | 1.17.4.1 | 537972.5.peg.1592 or 537972.5.peg.175 | -
RNDR2: Ribonucleoside-Diphosphate Reductase (GDP) | GDP + Reduced thioredoxin -> dGDP + H2O + Oxidized thioredoxin | cytoplasm | 1.17.4.1 | 537972.5.peg.1592 or 537972.5.peg.175 | -
RNDR4: Ribonucleoside-Diphosphate Reductase (UDP) | Reduced thioredoxin + UDP -> dUDP + H2O + Oxidized thioredoxin | cytoplasm | 1.17.4.1 | 537972.5.peg.1592 or 537972.5.peg.175 | -
SADT: Sulfate Adenylyltransferase | ATP + H+ + sulfate -> 5-adenylyl sulfate(2-) + Diphosphate | cytoplasm | 2.7.7.4 | 537972.5.806_9.peg or 537972.5.807_10.peg | -
ADSK: Adenylyl-Sulfate Kinase | 5-adenylyl sulfate(2-) + ATP -> ADP + H+ + Phosphoadenosine phosphosulfate | cytoplasm | 2.7.1.25 | 537972.5.1430.peg or 537972.5.804.peg | -
TMDK1: Thymidine Kinase (ATP:Thymidine) | ATP + Thymidine -> ADP + dTMP + H+ | cytoplasm | 2.7.1.145, 2.7.1.21 | 537972.5.peg.1018 | -
UMPK: UMP Kinase | ATP + UMP <-> ADP + UDP | cytoplasm | 2.7.4.14, 2.7.4.22, 2.7.4.4 | 537972.5.peg.1546 | -

Genes: 537972.5.357_17.peg, 537972.5.peg.357, 537972.5.peg.1430, 537972.5.peg.804, 537972.5.1430.peg, 537972.5.804.peg, 537972.5.760.peg, 537972.5.peg.1442, 537972.5.peg.803, 537972.5.peg.370, 537972.5.peg.861, 537972.5.peg.1498, 537972.5.peg.1829, 537972.5.peg.1018, 537972.5.43_17.peg, 537972.5.162_19.peg, 537972.5.166_19.peg, 537972.5.peg.611, 537972.5.611_16.peg, 537972.5.peg.1121, 537972.5.peg.1548, 537972.5.peg.1592, 537972.5.peg.175, 537972.5.806_9.peg, 537972.5.807_10.peg, 537972.5.peg.1546